Organism: Arachis duranensis
Source: PlantRegMap
Method: promoter motif matches that lie in conserved elements or pass the FunTFBS conservation filter

Targets with a functional binding site (FunTFBS) (48):
Aradu.08MEK, Aradu.0LP8B, Aradu.1FM9H, Aradu.1R2ZD, Aradu.3N5ZX, Aradu.617EV, Aradu.66MNC, Aradu.79876, Aradu.88M7D, Aradu.9MD7A, Aradu.A6K7H, Aradu.AI6BS, Aradu.AQT4I, Aradu.BCM6A, Aradu.D4FDN, Aradu.EY96Y, Aradu.F79GF, Aradu.G1MD8, Aradu.G406S, Aradu.H7LRA, Aradu.HK8V7, Aradu.I9SZF, Aradu.J28KA, Aradu.JN5HH, Aradu.K82D6,
Aradu.KP4P1, Aradu.L1IEC, Aradu.L4MUM, Aradu.L6TW0, Aradu.M76UB, Aradu.MF1QL, Aradu.NX218, Aradu.PRD5G, Aradu.Q6007, Aradu.Q9E1W, Aradu.QH23N, Aradu.ST5ZJ, Aradu.T602V, Aradu.T8IMJ, Aradu.U2VDV, Aradu.U3F1S, Aradu.V83DR, Aradu.VI9T3, Aradu.W0WNS, Aradu.XDP0M, Aradu.Z17VX, Aradu.Z6RV7, Aradu.Z8XXM

Targets with a motif in a conserved element (163):
Aradu.GV26J, Aradu.0Z09C, Aradu.4YQ11, Aradu.ISZ54, Aradu.VW946, Aradu.V3ATA, Aradu.E5VJJ, Aradu.K7BF0, Aradu.T52PW, Aradu.R7XKT, Aradu.Y97H0, Aradu.483BQ, Aradu.E5C89, Aradu.AG3P5, Aradu.7X407, Aradu.G3QK3, Aradu.65XUA, Aradu.PEH3C, Aradu.29WBI, Aradu.D8UNY, Aradu.HG331, Aradu.VU7BU, Aradu.9TY2N, Aradu.EG5TV, Aradu.JJX3P,
Aradu.28N4I, Aradu.BU1C4, Aradu.AGM1R, Aradu.FYC2C, Aradu.B5DUD, Aradu.BT4WF, Aradu.GM7SL, Aradu.EF37G, Aradu.FAQ62, Aradu.75IMY, Aradu.J88LV, Aradu.N5IEQ, Aradu.X7TVV, Aradu.CD22H, Aradu.3E623, Aradu.C28QC, Aradu.PC6RH, Aradu.UQA28, Aradu.HW04R, Aradu.0Z7KI, Aradu.WJ709, Aradu.LIN2T, Aradu.KJM0J, Aradu.3B9N0, Aradu.VI0KB,
Aradu.H1RA6, Aradu.7MX7E, Aradu.DC866, Aradu.K5LBU, Aradu.Z7QSK, Aradu.6M57D, Aradu.G4IDA, Aradu.DQ8RC, Aradu.A6WCN, Aradu.ZTJ6R, Aradu.K7CXR, Aradu.U1QJV, Aradu.CLV4G, Aradu.2XK3N, Aradu.N3KMZ, Aradu.U66TG, Aradu.IJ2A2, Aradu.AP5EP, Aradu.W5PFC, Aradu.FT4US, Aradu.6851U, Aradu.PY0IT, Aradu.XJX4Z, Aradu.I4XFR, Aradu.W7WN6,
Aradu.635DB, Aradu.NFN5F, Aradu.4FK3V, Aradu.JA6ZA, Aradu.ZM7WC, Aradu.VHJ0W, Aradu.524PX, Aradu.SCR9A, Aradu.L0TD9, Aradu.T2EI5, Aradu.AE8VT, Aradu.8Z4L7, Aradu.L1KP9, Aradu.34LNY, Aradu.T0LS0, Aradu.P2KV0, Aradu.M5LK1, Aradu.W4H4I, Aradu.RYQ8I, Aradu.R3QFW, Aradu.GA8EY, Aradu.RMH27, Aradu.QR44H, Aradu.G4X00, Aradu.5K7DH,
Aradu.B4Y17, Aradu.4R8IN, Aradu.Z8KFS, Aradu.2QP6S, Aradu.A3PV0, Aradu.LA151, Aradu.H2A8G, Aradu.MC661, Aradu.D0J64, Aradu.N190Q, Aradu.05WJ3, Aradu.S4KSA, Aradu.H5N76, Aradu.QHA6Y, Aradu.M9BEG, Aradu.12FI3, Aradu.3V80I, Aradu.R8C4V, Aradu.QBS8R, Aradu.TIC84, Aradu.XLG3S, Aradu.T9CQ4, Aradu.NWN49, Aradu.UF4PG, Aradu.U0FIP,
Aradu.UK9BP, Aradu.91876, Aradu.Y7IQR, Aradu.TZS3T, Aradu.EWM0J, Aradu.0S0RH, Aradu.78IK4, Aradu.YB9HI, Aradu.CL566, Aradu.F3XNS, Aradu.BX7A2, Aradu.93KPA, Aradu.9G4XA, Aradu.UA4SA, Aradu.C1QNW, Aradu.Q7VQG, Aradu.7IJ5U, Aradu.H7S2P, Aradu.56WQE, Aradu.9SJ9X, Aradu.VKJ07, Aradu.F297C, Aradu.WX79B, Aradu.AB4DD, Aradu.7S7IW,
Aradu.5Z1UV, Aradu.7KC0A, Aradu.ZX7AV, Aradu.5104L, Aradu.U1JXN, Aradu.MQT1Y, Aradu.E03PA, Aradu.U85MQ, Aradu.FF624, Aradu.FI0GE, Aradu.95REC, Aradu.L3IQI, Aradu.QRL8C

Regulon: Aradu.EI7Y8 targets
